Organism: Oryza alta
Source: MapMan bin assignment (PLAZA 5.0)

Genes assigned to this bin (2):
- GWHGAZTO023320
- GWHGAZTO001755

MapMan bin: Lipid metabolism > lipid trafficking > endoplasmic reticulum-plasma membrane lipid transfer > lipid transfer protein (ORP3a)
Identifier: 5.8.1.1
Parent bin: Lipid metabolism > lipid trafficking > endoplasmic reticulum-plasma membrane lipid transfer
